One subsystem of AGORA2 Paenibacillus ihuae GD6, a genome-scale metabolic model of Paenibacillus ihuae GD6, version 2.01: 7 reactions and 8 genes.
Reactions are grouped by the subsystem they have in other AGORA2 strains.

- 5-Deoxy glucuronic acid <=> 2-deoxy-5-keto-D-gluconic acid in the cytoplasm. 5-deoxy-glucuronate isomerase (EC 5.3.1.-) (EC 5.3.1.30), encoded by AQR02_RS26295. MetaNetX MNXR18179.
- ATP + 2-deoxy-5-keto-D-gluconic acid => ADP + 6-phosphonato-5-dehydro-2-deoxy-D-gluconate(3-) + proton in the cytoplasm. 2-Deoxy-5-Keto-D-gluconate kinase (EC 2.7.1.92), encoded by AQR02_RS26295 and AQR02_RS26285. MetaNetX MNXR8291.
- Water + 1D-myo-inositol 1-phosphate(2-) => myo-inositol + hydrogenphosphate in the cytoplasm. Myo-Inositol 1-Phosphatase (EC 3.1.3.25), encoded by AQR02_RS01700 or AQR02_RS24520. Rhea 27673; KEGG R01185; MetaNetX MNXR101570.
- myo-inositol + Nicotinamide adenine dinucleotide => 2-Inosose + proton + Nicotinamide adenine dinucleotide - reduced in the cytoplasm. inositol 2 dehydrogenase (EC 1.1.1.18), encoded by AQR02_RS09315 or AQR02_RS10060. MetaNetX MNXR3109.
- 2-Inosose => D-2,3-Diketo 4-deoxy-epi-inositol + Water in the cytoplasm. 2-Inosose dehydratase (EC 4.2.1.44), encoded by AQR02_RS26265 or AQR02_RS09305. MetaNetX MNXR73960.
- Water + 1D-myo-inositol 3-phosphate(2-) => myo-inositol + hydrogenphosphate in the cytoplasm. Myo-Inositol 3-Phosphatase (EC 3.1.3.25), encoded by AQR02_RS01700 or AQR02_RS24520. Rhea 30742; KEGG R01187; MetaNetX MNXR101574.
- Water + 1D-myo-inositol 4-phosphate(2-) => myo-inositol + hydrogenphosphate in the cytoplasm. Myo-Inositol 4-Phosphatase (EC 3.1.3.25), encoded by AQR02_RS01700 or AQR02_RS24520. Rhea 30738; KEGG R01186; MetaNetX MNXR101579.

Genes: AQR02_RS26265, AQR02_RS09305, AQR02_RS26295, AQR02_RS26285, AQR02_RS09315, AQR02_RS10060, AQR02_RS01700, AQR02_RS24520

Subsystem: Inositol phosphate metabolism